L-methionine biosynthesis via de novo pathway in Hoylesella pleuritidis F0068

Class: Amino-acid biosynthesis. Proteins placed by automatic annotation (unreviewed entries).

Sub-pathway: L-homoserine from L-aspartate
Step 1 of 3: aspartate kinase (EC 2.7.2.4). Genes: HMPREF1218_1595 (U2L676)
  L-aspartate + ATP = 4-phospho-L-aspartate + ADP [RHEA:23776]
Step 2 of 3: aspartate-semialdehyde dehydrogenase (EC 1.2.1.11). Genes: asd (HMPREF1218_0261, U2LHQ4)
  L-aspartate 4-semialdehyde + phosphate + NADP(+) = 4-phospho-L-aspartate + NADPH + H(+) [RHEA:24284]
